CDP-diacylglycerol biosynthesis in Tolypocladium ophioglossoides CBS 100239

Class: Phospholipid metabolism. Proteins placed by automatic annotation (unreviewed entries).

Sub-pathway: CDP-diacylglycerol from sn-glycerol 3-phosphate
Step 3 of 3: phosphatidate cytidylyltransferase (EC 2.7.7.41). Genes: TOPH_05650 (A0A0L0N754)
  a 1,2-diacyl-sn-glycero-3-phosphate + CTP + H(+) = a CDP-1,2-diacyl-sn-glycerol + diphosphate [RHEA:16229]

Not placed at a step:
Other members. Genes: TOPH_02930 (A0A0L0NE41)
